Mannan Metabolism in Thermotoga maritima MSB8
Subsystem of EMBL GEMs Thermotoga maritima MSB8, a genome-scale metabolic model of Thermotoga maritima MSB8. It holds 13 reactions and 6 genes.
The model file names no subsystems; reactions are grouped by the subsystem or pathway that their identifiers have in BiGG, VMH, KEGG or MetaCyc, so a group may be only a fragment of its pathway.

1. Hydrolysis of galactomannan
   3 H2O + Galactomannan(n=4 repeat units mannose, alpha-1,4 man) -> D-Galactose + 3 D-Mannose  (cytosol)
   Genes: NP_228997.1 and NP_229424.1 and NP_229549.1 and NP_229550.1

2. Hydrolysis of galactomannan
   5 H2O + Galactomannan(n=6 repeat units mannose, alpha-1,4 man) -> 2 D-Galactose + 4 D-Mannose  (cytosol)
   Genes: NP_228997.1 and NP_229424.1 and NP_229549.1 and NP_229550.1

3. Hydrolysis of galactomannan (extracellular)
   149 H2O + Galactomannan (n=600 repeat units mannose, alpha-1,4 man) -> 150 Galactomannan(n=4 repeat units mannose, alpha-1,4 man)  (extracellular space)
   Genes: NP_229032.1

4. Hydrolysis of galactomannan (extracellular)
   99 H2O + Galactomannan (n=600 repeat units mannose, alpha-1,4 man) -> 100 Galactomannan(n=6 repeat units mannose, alpha-1,4 man)  (extracellular space)
   Genes: NP_229032.1

5. Hydrolysis of galactomannan (extracellular)
   124 H2O + Galactomannan (n=600 repeat units mannose, alpha-1,4 man) -> 75 Galactomannan(n=4 repeat units mannose, alpha-1,4 man) + 50 Galactomannan(n=6 repeat units mannose, alpha-1,4 man)  (extracellular space)
   Genes: NP_229032.1

6. Hydrolysis of glucomannan
   3 H2O + Glucomannan (n=4 repeat units, glc beta-1,4 man) -> D-Glucose + 3 D-Mannose  (cytosol)
   Genes: NP_229424.1 and NP_229549.1 and NP_229550.1

7. Hydrolysis of glucomannan
   5 H2O + Glucomannan (n=6 repeat units, glc beta-1,4 man) -> 2 D-Glucose + 4 D-Mannose  (cytosol)
   Genes: NP_229424.1 and NP_229549.1 and NP_229550.1

8. Hydrolysis of glucomannan (extracellular)
   149 H2O + Glucomannan (n=600 repeat units, glc beta-1,4 man) -> 150 Glucomannan (n=4 repeat units, glc beta-1,4 man)  (extracellular space)
   Genes: NP_228117.1 and NP_229032.1

9. Hydrolysis of glucomannan (extracellular)
   99 H2O + Glucomannan (n=600 repeat units, glc beta-1,4 man) -> 100 Glucomannan (n=6 repeat units, glc beta-1,4 man)  (extracellular space)
   Genes: NP_228117.1 and NP_229032.1

10. Hydrolysis of glucomannan (extracellular)
   124 H2O + Glucomannan (n=600 repeat units, glc beta-1,4 man) -> 75 Glucomannan (n=4 repeat units, glc beta-1,4 man) + 50 Glucomannan (n=6 repeat units, glc beta-1,4 man)  (extracellular space)
   Genes: NP_228117.1 and NP_229032.1

11. Mannase
   H2O + Mannotetraose -> D-Mannose + Mannotriose (beta-1,4)  (cytosol)
   Genes: NP_229424.1

12. Mannase
   H2O + Mannotriose (beta-1,4) -> D-Mannose + Mannobiose (beta-1,4)  (cytosol)
   Genes: NP_229424.1

13. Mannase
   H2O + Mannobiose (beta-1,4) -> 2 D-Mannose  (cytosol)
   Genes: NP_229424.1

Genes: NP_228997.1, NP_229424.1, NP_229549.1, NP_229550.1, NP_229032.1, NP_228117.1